One subsystem of EMBL GEMs Caloramator mitchellensis VF08, a genome-scale metabolic model of Caloramator mitchellensis VF08: 4 reactions and 3 genes.
The model file names no subsystems; reactions are grouped by the subsystem or pathway that their identifiers have in BiGG, VMH, KEGG or MetaCyc, so a group may be only a fragment of its pathway.

reaction | equation | compartment | EC | gene rule | PMID
Tetrahydrodipicolinate acetyltransferase | Acetyl-CoA + H2O + 2,3,4,5-Tetrahydrodipicolinate -> CoA + N Acetyl L 2 amino 6 oxopimelate | cytosol | 2.3.1.-, 2.3.1.89 | WP_057977290.1 | -
Acetyl L L diaminopimelate aminotransferase | L-Glutamate + N Acetyl L 2 amino 6 oxopimelate -> 2-Oxoglutarate + N6 Acetyl LL 2 6 diaminopimelate | cytosol | - | WP_057977784.1 | -
N6 acetyl LL 2 6 diaminoheptanedioate amidohydrolase | H2O + N6 Acetyl LL 2 6 diaminopimelate <-> LL-2,6-Diaminoheptanedioate + Acetate | cytosol | - | - | -
Imidazolonepropionase | H2O + 4-Imidazolone-5-propanoate -> N-Formimidoyl-L-glutamate | cytosol | 3.5.2, 3.5.2.7 | WP_057976532.1 | -

Subsystem: Amino acids and related molecules